MapMan bin: Nutrient uptake > metal homeostasis > iron > iron storage > non-haem ferritin
Species: Malus domestica
Database: MapMan bin assignment (PLAZA 5.0)
Identifier: 25.4.2.4.1
Parent bin: Nutrient uptake > metal homeostasis > iron > iron storage

Genes assigned to this bin (6):
- MD01G1157700
- MD04G1164500
- MD07G1226500
- MD08G1149100
- MD12G1178200
- MD12G1178500
